7-cyano-7-deazaguanine biosynthesis in Bradyrhizobium sacchari

Class: Purine metabolism. Proteins placed by automatic annotation (unreviewed entries).

Member: 6-carboxytetrahydropterin synthase (EC 4.1.2.50). Genes: FBZ95_11316 (A0A560JAC5), FBZ95_10812 (A0A560JKU4)
  7,8-dihydroneopterin 3'-triphosphate + H2O = 6-carboxy-5,6,7,8-tetrahydropterin + triphosphate + acetaldehyde + 2 H(+) [RHEA:27966]
Member: 7-carboxy-7-deazaguanine synthase (EC 4.3.99.3). Genes: queE (FBZ95_10813, A0A560JG35)
  6-carboxy-5,6,7,8-tetrahydropterin + H(+) = 7-carboxy-7-carbaguanine + NH4(+) [RHEA:27974]
Member: 7-cyano-7-deazaguanine synthase (EC 6.3.4.20). Genes: queC (FBZ95_101171, A0A560KKC2)
  7-carboxy-7-carbaguanine + NH4(+) + 2 ATP = 7-cyano-7-carbaguanine + 2 AMP + 2 diphosphate + 2 H(+) [RHEA:27982]
